Pathway: Phenazine biosynthesis - Methylorubrum zatmanii
KEGG pathway mza00405
Organism: Methylorubrum zatmanii (Prokaryotes > Bacteria > Alphaproteobacteria > Methylorubrum)
Genes are placed on KEGG's reference pathway by orthology. The organism may not use every step.
Class: Metabolism > Biosynthesis of other secondary metabolites

[Reactions]
(5S,6S)-6-Amino-5-hydroxycyclohexa-1,3-diene-1-carboxylate <=> (1R,6S)-6-Amino-5-oxocyclohex-2-ene-1-carboxylate (R09707, EC 5.3.3.17). Catalysed by trans-2,3-dihydro-3-hydroxyanthranilate isomerase: B2G69_20890.
Chorismate => Anthranilate. Chorismate + L-Glutamine <=> Anthranilate + Pyruvate + L-Glutamate (R00986, EC 4.1.3.27). Catalysed by anthranilate synthase component I: B2G69_05310; anthranilate synthase component II: B2G69_05320.
